MapMan bin: External stimuli response > pathogen > defense mechanisms > systemic acquired resistance (SAR) > regulatory protein (NPR1)
Species: Petunia axillaris
Database: MapMan bin assignment (PLAZA 5.0)
Identifier: 26.9.3.1.1
Parent bin: External stimuli response > pathogen > defense mechanisms > systemic acquired resistance (SAR)

Genes assigned to this bin (1):
- Peaxi162Scf00221g00002
